One subsystem of Path2Models BMID000000141559, a genome-scale metabolic model of Aerococcus urinae (strain ACS-120-V-Col10a): 14 reactions and 17 genes.
The model assigns no subsystems; reactions are grouped by the KEGG pathway of their KEGG reaction, so a group may be only a fragment of its pathway. Arrows are two-way because the pipeline did not curate directions.

1. alpha-D-Glucose 1-phosphate 1,6-phosphomutase, EC 5.4.2.10, 5.4.2.2, 5.4.2.5, 5.4.2.6, 5.4.2.8
   alpha-D-glucose 6-phosphate(2-) ⇌ alpha-D-glucose 1-phosphate(2-)  (intracellular)
   Genes: HMPREF9243_0351 or MetaCyc_GI3R_349_MONOMER

2. UTP:alpha-D-glucose-1-phosphate uridylyltransferase, EC 2.7.7.9
   H(+) + diphosphate(3-) + UDP-D-glucose(2-) ⇌ H(+) + UTP (3-) + alpha-D-glucose 1-phosphate(2-)  (intracellular)
   Genes: HMPREF9243_0345 or MetaCyc_GI3R_343_MONOMER or MetaCyc_GI3R_657_MONOMER

3. UTP:D-Tagatose 6-phosphate 1-phosphotransferase, EC 2.7.1.11
   2 H(+) + D-tagatose 1,6-bisphosphate + UDP ⇌ UTP (3-) + D-tagatofuranose 6-phosphate(2-)  (intracellular)
   Genes: HMPREF9243_1373

4. ATP:D-tagatose-6-phosphate 1-phosphotransferase, EC 2.7.1.11, 2.7.1.144, 2.7.1.145, 2.7.1.56
   H(+) + D-tagatose 1,6-bisphosphate + ADP ⇌ ATP + D-tagatofuranose 6-phosphate(2-)  (intracellular)
   Genes: HMPREF9243_1373

5. CTP:D-Tagatose 6-phosphate 1-phosphotransferase, EC 2.7.1.11
   2 H(+) + D-tagatose 1,6-bisphosphate + CDP ⇌ CTP(3-) + D-tagatofuranose 6-phosphate(2-)  (intracellular)
   Genes: HMPREF9243_1373

6. ITP:D-Tagatose 6-phosphate 1-phosphotransferase, EC 2.7.1.11
   2 H(+) + D-tagatose 1,6-bisphosphate + IDP ⇌ ITP(3-) + D-tagatofuranose 6-phosphate(2-)  (intracellular)
   Genes: HMPREF9243_1373

7. ATP:alpha-D-glucose 6-phosphotransferase, EC 2.7.1.1, 2.7.1.2
   H(+) + alpha-D-glucose 6-phosphate(2-) + ADP ⇌ ATP + alpha-D-glucose  (intracellular)
   Genes: HMPREF9243_1504

8. alpha-D-Glucose 6-phosphate phosphohydrolase, EC 3.1.3.9
   H2O + alpha-D-glucose 6-phosphate(2-) ⇌ phosphate + alpha-D-glucose  (intracellular)
   Genes: HMPREF9243_1504

9. Protein-N(pai)-phosphohistidine:sugar N(pai)-phosphotransferase, EC 2.7.1.69
   2 H(+) + galactitol 1-phosphate + Protein histidine ⇌ galactitol + Protein N(pi)-phospho-L-histidine  (intracellular)
   Genes: HMPREF9243_0249 or HMPREF9243_0250 or HMPREF9243_0251

10. D-tagatose 1,6-bisphosphate D-glyceraldehyde-3-phosphate-lyase (glycerone-phosphate-forming), EC 4.1.2.40
   D-tagatose 1,6-bisphosphate ⇌ D-glyceraldehyde 3-phosphate + glycerone phosphate  (intracellular)
   Genes: HMPREF9243_0268 or MetaCyc_GI3R_266_MONOMER

11. Stachyose fructohydrolase, EC 3.2.1.26
   stachyose + H2O ⇌ beta-D-fructofuranose + manninotriose  (intracellular)
   Genes: HMPREF9243_0637

12. Raffinose fructohydrolase, EC 3.2.1.26
   H2O + raffinose ⇌ melibiose + beta-D-fructofuranose  (intracellular)
   Genes: HMPREF9243_0637

13. UDP-glucose 4-epimerase, EC 5.1.3.2
   UDP-D-glucose(2-) ⇌ UDP-alpha-D-galactose  (intracellular)
   Genes: HMPREF9243_0583 or HMPREF9243_0862 or MetaCyc_GI3R_579_MONOMER

14. N-acetyl-D-galactosamine 6-phosphate amidohydrolase, EC 3.5.1.25
   H2O + N-acetyl-D-galactosamine 6-phosphate ⇌ acetate + D-galactosamine 6-phosphate  (intracellular)
   Genes: MetaCyc_GI3R_725_MONOMER

Genes: HMPREF9243_0351, MetaCyc_GI3R_349_MONOMER, HMPREF9243_1504, HMPREF9243_0345, MetaCyc_GI3R_343_MONOMER, MetaCyc_GI3R_657_MONOMER, HMPREF9243_0249, HMPREF9243_0250, HMPREF9243_0251, HMPREF9243_1373, HMPREF9243_0268, MetaCyc_GI3R_266_MONOMER, HMPREF9243_0637, HMPREF9243_0583, HMPREF9243_0862, MetaCyc_GI3R_579_MONOMER, MetaCyc_GI3R_725_MONOMER

Subsystem: Galactose metabolism